L-histidine biosynthesis in Raineyella antarctica

Class: Amino-acid biosynthesis. Proteins placed by automatic annotation (unreviewed entries).

Sub-pathway: L-histidine from 5-phospho-alpha-D-ribose 1-diphosphate
Step 1 of 9: ATP phosphoribosyltransferase (EC 2.4.2.17). Genes: hisG (GA0111570_108130, A0A1G6HC82)
  1-(5-phospho-beta-D-ribosyl)-ATP + diphosphate = 5-phospho-alpha-D-ribose 1-diphosphate + ATP [RHEA:18473]
Step 2 of 9: phosphoribosyl-ATP diphosphatase (EC 3.6.1.31). Genes: hisE (GA0111570_108129, A0A1G6HCR8)
  1-(5-phospho-beta-D-ribosyl)-ATP + H2O = 1-(5-phospho-beta-D-ribosyl)-5'-AMP + diphosphate + H(+) [RHEA:22828]
Step 3 of 9: phosphoribosyl-AMP cyclohydrolase (EC 3.5.4.19); phosphoribosyl-ATP diphosphatase (EC 3.6.1.31). Genes: hisI (GA0111570_10544, A0A1G6GTI1)
  1-(5-phospho-beta-D-ribosyl)-5'-AMP + H2O = 1-(5-phospho-beta-D-ribosyl)-5-[(5-phospho-beta-D-ribosylamino)methylideneamino]imidazole-4-carboxamide [RHEA:20049]
  1-(5-phospho-beta-D-ribosyl)-ATP + H2O = 1-(5-phospho-beta-D-ribosyl)-5'-AMP + diphosphate + H(+) [RHEA:22828]
Step 4 of 9: 1-(5-phosphoribosyl)-5-[(5-phosphoribosylamino)methylideneamino]imidazole-4-carboxamide isomerase (EC 5.3.1.16). Genes: hisA (GA0111570_10520, A0A1G6GU07)
  1-(5-phospho-beta-D-ribosyl)-5-[(5-phospho-beta-D-ribosylamino)methylideneamino]imidazole-4-carboxamide = 5-[(5-phospho-1-deoxy-D-ribulos-1-ylimino)methylamino]-1-(5-phospho-beta-D-ribosyl)imidazole-4-carboxamide [RHEA:15469]
Step 5 of 9: imidazole glycerol-phosphate synthase (EC 4.3.2.10). Genes: hisF (GA0111570_104335, A0A1G6GRW3)
  5-[(5-phospho-1-deoxy-D-ribulos-1-ylimino)methylamino]-1-(5-phospho-beta-D-ribosyl)imidazole-4-carboxamide + L-glutamine = D-erythro-1-(imidazol-4-yl)glycerol 3-phosphate + 5-amino-1-(5-phospho-beta-D-ribosyl)imidazole-4-carboxamide + L-glutamate + H(+) [RHEA:24793]
Step 5 of 9: imidazole glycerol-phosphate synthase (EC 4.3.2.10); glutaminase (EC 3.5.1.2). Genes: hisH (GA0111570_10521, A0A1G6GTC3)
  5-[(5-phospho-1-deoxy-D-ribulos-1-ylimino)methylamino]-1-(5-phospho-beta-D-ribosyl)imidazole-4-carboxamide + L-glutamine = D-erythro-1-(imidazol-4-yl)glycerol 3-phosphate + 5-amino-1-(5-phospho-beta-D-ribosyl)imidazole-4-carboxamide + L-glutamate + H(+) [RHEA:24793]
  L-glutamine + H2O = L-glutamate + NH4(+) [RHEA:15889]
Step 6 of 9: imidazoleglycerol-phosphate dehydratase (EC 4.2.1.19). Genes: hisB (GA0111570_10522, A0A1G6GVL9)
  D-erythro-1-(imidazol-4-yl)glycerol 3-phosphate = 3-(imidazol-4-yl)-2-oxopropyl phosphate + H2O [RHEA:11040]
Step 7 of 9: histidinol-phosphate transaminase (EC 2.6.1.9). Genes: hisC (GA0111570_10523, A0A1G6GTF6)
  L-histidinol phosphate + 2-oxoglutarate = 3-(imidazol-4-yl)-2-oxopropyl phosphate + L-glutamate [RHEA:23744]
Step 9 of 9: histidinol dehydrogenase (EC 1.1.1.23). Genes: hisD (GA0111570_10524, A0A1G6GT78)
  L-histidinol + 2 NAD(+) + H2O = L-histidine + 2 NADH + 3 H(+) [RHEA:20641]
